# A6IZN9
Organism: Rattus norvegicus (translated from human by orthology)
Identifier: A6IZN9

Regulation collected from pathway and interaction resources:
1. Bmpr2 acts on A6IZN9 [HPRD, PhosphoPoint; PMID 15188402]
2. Gli2 induces transcription of A6IZN9 [GEREDB, TRRUST, DoRothEA confidence D; PMID 19049965, 19360354]
3. A0A0G2JSI8 regulates transcription of A6IZN9 [HTRIdb; PMID 20610535]
4. E2f4 regulates transcription of A6IZN9 [HTRIdb; PMID 17531812]